One subsystem of AGORA2 Corynebacterium phoceense DSM 100570, a genome-scale metabolic model of Corynebacterium phoceense DSM 100570, version 2.01: 13 reactions and 5 genes.

- Acetyl-CoA + Butanoyl-CoA <=> 3-Oxohexanoyl-CoA + CoA in the cytosol. acetyl-CoA C-acyltransferase (butanoyl-CoA) (r) (EC 2.3.1.16), encoded by BN9444_RS04315 or BN9444_RS04315.
- Acetyl-CoA + Hexanoyl-CoA (n-C6:0CoA) <=> 3-Oxooctanoyl-CoA + CoA in the cytosol. acetyl-CoA C-acyltransferase (hexanoyl-CoA) (r) (EC 2.3.1.16), encoded by BN9444_RS04315.
- Acetyl-CoA + Octanoyl-CoA (n-C8:0CoA) <=> 3-Oxodecanoyl-CoA + CoA in the cytosol. acetyl-CoA C-acyltransferase (octanoyl-CoA) (r) (EC 2.3.1.16), encoded by BN9444_RS04315 or BN9444_RS04315.
- Acetyl-CoA + Decanoyl-CoA (n-C10:0CoA) <=> 3-Oxododecanoyl-CoA + CoA in the cytosol. acetyl-CoA C-acyltransferase (decanoyl-CoA) (r) (EC 2.3.1.16), encoded by BN9444_RS04315 or BN9444_RS04315.
- Acetyl-CoA + Dodecanoyl-CoA (n-C12:0CoA) <=> 3-Oxotetradecanoyl-CoA + CoA in the cytosol. acetyl-CoA C-acyltransferase (dodecanoyl-CoA) (r) (EC 2.3.1.16), encoded by BN9444_RS04315 or BN9444_RS04315.
- Acetyl-CoA + Tetradecanoyl-CoA (n-C14:0CoA) <=> 3-oxopalmitoyl-CoA(4-) + CoA in the cytosol. acetyl-CoA C-acyltransferase (tetradecanoyl-CoA) (r) (EC 2.3.1.16), encoded by BN9444_RS04315.
- Acetyl-CoA + ATP + Bicarbonate => ADP + H+ + Malonyl-CoA + phosphate in the cytosol. Acetyl Coenzyme A Carboxylase (EC 6.4.1.2), encoded by BN9444_RS05930 or BN9444_RS05930.
- acyl carrier protein + Acetyl-CoA <=> Acetyl-ACP + CoA in the cytosol. Acetyl Coenzyme A Acp Transacylase (EC 2.3.1.38), encoded by BN9444_RS02450 or BN9444_RS12970.
- Dodecanoyl-CoA (n-C12:0CoA) + H2O => CoA + laurate + H+ in the cytosol. fatty-acid-CoA thioesterase (dodecanoate) (EC 3.1.2.2), encoded by BN9444_RS09415.
- H2O + Tetradecenoyl-CoA (n-C14:1CoA) => CoA + H+ + tetradecenoate (n-C14:1) in the cytosol. fatty-acid-CoA thioesterase (tetradecenoate), encoded by BN9444_RS09415.
- H2O + Palmitoyl-CoA (n-C16:0CoA) => CoA + H+ + Hexadecanoate (n-C16:0) in the cytosol. fatty-acid-CoA thioesterase (hexadecanoate) (EC 3.1.2.2, 3.1.2.22), encoded by BN9444_RS09415.
- H2O + Stearoyl-CoA (n-C18:0CoA) => CoA + H+ + octadecanoate (n-C18:0) in the cytosol. fatty-acid-CoA thioesterase (octadecanoate) (EC 3.1.2.2), encoded by BN9444_RS09415.
- H2O + Tetradecanoyl-CoA (n-C14:0CoA) => CoA + H+ + tetradecanoate (n-C14:0) in the cytosol. fatty-acid-CoA thioesterase (tetradecanoate) (EC 3.1.2.2), encoded by BN9444_RS09415.

Subsystem: Fatty acid oxidation